L-leucine biosynthesis in Streptomyces xiamenensis

Class: Amino-acid biosynthesis. Proteins placed by automatic annotation (unreviewed entries).

Sub-pathway: L-leucine from 3-methyl-2-oxobutanoate
Step 1 of 4: 2-isopropylmalate synthase (EC 2.3.3.13). Genes: leuA (SXIM_14780, A0A0F7FRX1)
  3-methyl-2-oxobutanoate + acetyl-CoA + H2O = (2S)-2-isopropylmalate + CoA + H(+) [RHEA:21524]
Step 2 of 4: 3-isopropylmalate dehydratase (EC 4.2.1.33). Genes: leuD (SXIM_43680, A0A0F7FYE9), leuC (SXIM_43660, A0A0F7G035)
  (2R,3S)-3-isopropylmalate = (2S)-2-isopropylmalate [RHEA:32287]
Step 3 of 4: 3-isopropylmalate dehydrogenase (EC 1.1.1.85). Genes: leuB (SXIM_43420, A0A0F7CQ36)
  (2R,3S)-3-isopropylmalate + NAD(+) = 4-methyl-2-oxopentanoate + CO2 + NADH [RHEA:32271]
Step 4 of 4: branched-chain-amino-acid transaminase (EC 2.6.1.42). Genes: SXIM_43430 (A0A0F7FYC8)
  L-isoleucine + 2-oxoglutarate = (S)-3-methyl-2-oxopentanoate + L-glutamate [RHEA:24801]
  L-valine + 2-oxoglutarate = 3-methyl-2-oxobutanoate + L-glutamate [RHEA:24813]
  L-leucine + 2-oxoglutarate = 4-methyl-2-oxopentanoate + L-glutamate [RHEA:18321]
